MapMan bin: RNA biosynthesis > transcriptional regulation > transcription factor (E2F)
Species: Trochodendron aralioides
Database: MapMan bin assignment (PLAZA 5.0)
Identifier: 15.5.10
Parent bin: RNA biosynthesis > transcriptional regulation

Genes assigned to this bin (8):
TAR365G0063, TAR376G0023, TAR374G1282, TAR365G0412, TAR633G0387, TAR636G3453, TAR629G0456, TAR268G0001
